AMP biosynthesis via de novo pathway in Dentipellis fragilis

Class: Purine metabolism. Proteins placed by automatic annotation (unreviewed entries).

Sub-pathway: AMP from IMP
Step 1 of 2: adenylosuccinate synthase (EC 6.3.4.4). Genes: EVG20_g7090 (A0A4Y9YIT1)
  IMP + L-aspartate + GTP = N(6)-(1,2-dicarboxyethyl)-AMP + GDP + phosphate + 2 H(+) [RHEA:15753]
Step 2 of 2: adenylosuccinate lyase (EC 4.3.2.2). Genes: EVG20_g6960 (A0A4Y9YJB5)
  N(6)-(1,2-dicarboxyethyl)-AMP = fumarate + AMP [RHEA:16853]
  (2S)-2-[5-amino-1-(5-phospho-beta-D-ribosyl)imidazole-4-carboxamido]succinate = 5-amino-1-(5-phospho-beta-D-ribosyl)imidazole-4-carboxamide + fumarate [RHEA:23920]
